Pathway: Vitamin B6 metabolism - Lacipirellula limnantheis
KEGG pathway llh00750
Organism: Lacipirellula limnantheis (Prokaryotes > Bacteria > Planctomycetota > Lacipirellula)
Projected from a reference pathway through KEGG orthologs, so not all of it need apply to this organism.
Class: Metabolism > Metabolism of cofactors and vitamins

Reactions
2-Oxo-3-hydroxy-4-phosphobutanoate <=> O-Phospho-4-hydroxy-L-threonine. O-Phospho-4-hydroxy-L-threonine + 2-Oxoglutarate <=> 2-Oxo-3-hydroxy-4-phosphobutanoate + L-Glutamate (R05085, EC 2.6.1.52). Catalysed by phosphoserine aminotransferase: serC (I41_41700).
3-Amino-2-oxopropyl phosphate => Pyridoxine phosphate. 3-Amino-2-oxopropyl phosphate + 1-Deoxy-D-xylulose 5-phosphate <=> Pyridoxine phosphate + Orthophosphate + 2 H2O (R05838, EC 2.6.99.2). Catalysed by pyridoxine 5-phosphate synthase: pdxJ (I41_29270).
O-Phospho-4-hydroxy-L-threonine => 4-Hydroxy-L-threonine. O-Phospho-4-hydroxy-L-threonine + H2O <=> 4-Hydroxy-L-threonine + Orthophosphate (R05086, EC 4.2.3.1). Catalysed by threonine synthase: thrC (I41_40570).
